Tricarboxylic acid cycle in Geotalea daltonii FRC-32

Class: Carbohydrate metabolism. Proteins placed by automatic annotation (unreviewed entries).

Sub-pathway: isocitrate from oxaloacetate
Step 2 of 2: aconitate hydratase (EC 4.2.1.3); 2-methylisocitrate dehydratase (EC 4.2.1.99). Genes: acnB (Geob_2657, B9M1C5)
  citrate = D-threo-isocitrate [RHEA:10336]
  (2S,3R)-3-hydroxybutane-1,2,3-tricarboxylate = 2-methyl-cis-aconitate + H2O [RHEA:17941]

Sub-pathway: succinate from succinyl-CoA (ligase route)
Step 1 of 1: succinate--CoA ligase (ADP-forming) (EC 6.2.1.5); succinate--CoA ligase (GDP-forming) (EC 6.2.1.4). Genes: sucD-1 (Geob_0761, B9M153), sucC (Geob_0762, B9M154), sucC (Geob_0247, B9M961), sucD-2 (Geob_0248, B9M962)
  succinate + ATP + CoA = succinyl-CoA + ADP + phosphate [RHEA:17661]
  GTP + succinate + CoA = succinyl-CoA + GDP + phosphate [RHEA:22120]

Not placed at a step:
Other members. Genes: Geob_0514 (B9LZR9), gltA (Geob_3549, B9M6A2)
